Organism: Medicago truncatula
Source: MapMan bin assignment (PLAZA 5.0)

Genes assigned to this bin (4):
Medtr5g016520, Medtr0036s0210, Medtr2072s0010, Medtr4g108330

MapMan bin: Cytoskeleton organisation > microtubular network > microtubule dynamics > microtubule (MT) plus-end-tracking > MT plus-end-tracking protein (EB1)
Identifier: 20.1.5.1.1
Parent bin: Cytoskeleton organisation > microtubular network > microtubule dynamics > microtubule (MT) plus-end-tracking
